Organism: Streptosporangium canum. Proteins placed by automatic annotation (unreviewed entries).

Member: galactokinase (EC 2.7.1.6). Genes: galK (SAMN05216275_11063, A0A1I3SIK6)
  alpha-D-galactose + ATP = alpha-D-galactose 1-phosphate + ADP + H(+) [RHEA:13553]
Member: UDP-glucose--hexose-1-phosphate uridylyltransferase (EC 2.7.7.12). Genes: SAMN05216275_11710 (A0A1I3WPM9)
  alpha-D-galactose 1-phosphate + UDP-alpha-D-glucose = alpha-D-glucose 1-phosphate + UDP-alpha-D-galactose [RHEA:13989]
Member: UDP-glucose 4-epimerase (EC 5.1.3.2). Genes: SAMN05216275_101229 (A0A1I3FL19)
  UDP-alpha-D-glucose = UDP-alpha-D-galactose [RHEA:22168]

Pathway: galactose metabolism (carbohydrate metabolism) in Streptosporangium canum.
